Pentose phosphate pathway in Streptomyces griseus sub griseus NBRC 13350

Genome GCF_000010605.1 (Actinomycetota); 7 of 8 orthologous groups present.

- Zwf, Glucose-6-phosphate dehydrogenase (COG0364; EC 1.1.1.49): SGR_RS27860 (WP_003969882.1, 510 aa)
  D-glucose 6-phosphate + NADP(+) = 6-phospho-D-glucono-1,5-lactone + NADPH + H(+)
- Pgl, 6-phosphogluconolactonase (COG0363; EC 3.1.1.31): SGR_RS11200 (WP_012379095.1, 261 aa), SGR_RS27850 (WP_003969880.1, 260 aa)
  6-phospho-D-glucono-1,5-lactone + H2O = 6-phospho-D-gluconate + H(+)
- Gnd, 6-phosphogluconate dehydrogenase (COG0362; EC 1.1.1.44): SGR_RS03695 (WP_012378054.1, 479 aa)
  6-phospho-D-gluconate + NADP(+) = D-ribulose 5-phosphate + CO2 + NADPH
- Rpe, Ribulose-5-phosphate 3-epimerase (COG0036; EC 5.1.3.1): SGR_RS30285 (WP_003970377.1, 227 aa)
  D-ribulose 5-phosphate = D-xylulose 5-phosphate
- RpiB, Ribose 5-phosphate isomerase B (COG0698; EC 5.3.1.6): SGR_RS24480 (WP_003969169.1, 162 aa)
  aldehydo-D-ribose 5-phosphate = D-ribulose 5-phosphate
- TktA, Transketolase (COG0021; EC 2.2.1.1): SGR_RS24440 (WP_012380965.1, 741 aa), SGR_RS27870 (WP_012381407.1, 700 aa)
  D-sedoheptulose 7-phosphate + D-glyceraldehyde 3-phosphate = aldehydo-D-ribose 5-phosphate + D-xylulose 5-phosphate
- TalB, Transaldolase (COG0176; EC 2.2.1.2): SGR_RS27865 (WP_030705105.1, 372 aa)
  D-sedoheptulose 7-phosphate + D-glyceraldehyde 3-phosphate = D-erythrose 4-phosphate + beta-D-fructose 6-phosphate
Not found in this genome: RpiA (COG0120)
